Pathway: Integrated stress response (ISR) signaling pathway - Streptococcus didelphis
KEGG pathway sdid04156
Organism: Streptococcus didelphis (Prokaryotes > Bacteria > Bacilli > Streptococcus)
Genes are placed on KEGG's reference pathway by orthology. The organism may not use every step.
Only part of this genome's gene assignments is listed here.
Class: Cellular Processes > Cell growth and death

## Genes
- dnaK (N1495_08430): molecular chaperone DnaK [K04043]
- groL (N1495_02385): chaperonin GroEL [K04077; EC 5.6.1.7]
